# Hereditary Hyperbilirubinemia

Organism: Mus musculus
Source: Rat Genome Database disease ontology annotations
Evidence codes: ISO sequence orthology

Inborn errors of bilirubin metabolism resulting in excessive amounts of bilirubin in the circulating blood, either because of increased bilirubin production or because of delayed clearance of bilirubin from the blood.

Genes annotated directly (2):
- Slco1b2 (solute carrier organic anion transporter family, member 1b2): ISO from OMIM; ISO from ClinVar PMID:12811365; ISO PMID:32528832
- Ugt1a1 (UDP glucuronosyltransferase 1 family, polypeptide A1): treatment, ISO PMID:15753292

Further genes annotated to more specific terms (11):
Ugt1a2, Abcc3, Slco1a4, Ugt1a5, Ugt1a6b, Abcc2, Rdx, Ugt1a8, Ugt1a9, Slco1a1, Ugt1a10

Identifier: DOID:9005094
Synonyms: HBLRR; hereditary hyperbilirubinemias; Rotor Syndrome; rotor type hyperbilirubinemia; SLCO1B1-related condition; SLCO1B3-related condition
Parent terms: is a bilirubin metabolic disorder; is a inherited metabolic disorder
Child terms with annotated genes: Dubin-Johnson syndrome (5); Gilbert syndrome (6); Crigler-Najjar syndrome (5); Hyperbilirubinemia, Transient Familial Neonatal (1)
